# RNA processing > pre-mRNA splicing > U2-type-intron-specific major spliceosome > U2 small nuclear ribonucleoprotein particle (snRNP) > U2AF pre-RNA splicing auxiliary factor heterodimer > small subunit U2AF1/U2AF35

Organism: Musa acuminata
Source: MapMan bin assignment (PLAZA 5.0)

Genes assigned to this bin (3):
- Ma06_g00540
- Ma09_g11960
- Ma11_g24440

Identifier: 16.2.1.2.11.1
Parent bin: RNA processing > pre-mRNA splicing > U2-type-intron-specific major spliceosome > U2 small nuclear ribonucleoprotein particle (snRNP) > U2AF pre-RNA splicing auxiliary factor heterodimer
